Organism: Ananas comosus
Source: MapMan bin assignment (PLAZA 5.0)

Protein (1):
- LOC109722786 (uncharacterized LOC109722786)

Regulatory protein (2):
- LOC109711679 (protein CELLULOSE SYNTHASE INTERACTIVE 1)
- LOC109723566 (protein CELLULOSE SYNTHASE INTERACTIVE 3)

Regulatory protein (3):
Aco010883, LOC109710501, LOC109717403

Matrix polysaccharide-trafficking kinesin (1):
- LOC109720420 (kinesin-like protein KIN-4A)

MapMan bin: Cell wall organisation > cellulose > cellulose synthase complex (CSC) > microtubule-dependent CSC insertion
Identifier: 21.1.1.4
Parent bin: Cell wall organisation > cellulose > cellulose synthase complex (CSC)
Child terms with annotated genes: Cell wall organisation > cellulose > cellulose synthase complex (CSC) > microtubule-dependent CSC insertion > microtubule-interacting protein (CC) (1); Cell wall organisation > cellulose > cellulose synthase complex (CSC) > microtubule-dependent CSC insertion > regulatory protein (CSI) (2); Cell wall organisation > cellulose > cellulose synthase complex (CSC) > microtubule-dependent CSC insertion > regulatory protein (CMU) (3); Cell wall organisation > cellulose > cellulose synthase complex (CSC) > microtubule-dependent CSC insertion > matrix polysaccharide-trafficking kinesin (FRA) (1)
